alpha-Linolenic acid metabolism - Kosakonia sp. MUSA4
KEGG pathway kou00592
Organism: Kosakonia sp. MUSA4 (Prokaryotes > Bacteria > Enterobacteria > Kosakonia)
The steps and any description are KEGG's general ones. This genome's genes are matched to them by orthology.
Class: Metabolism > Lipid metabolism

[Reactions]
- 3-Oxo-OPC8-CoA => OPC6-CoA. OPC6-CoA + Acetyl-CoA <=> CoA + 3-Oxo-OPC8-CoA (R07891, EC 2.3.1.16). Catalysed by acetyl-CoA acyltransferase: fadA (C0557_27495).
- 3-Oxo-OPC6-CoA => OPC4-CoA. OPC4-CoA + Acetyl-CoA <=> CoA + 3-Oxo-OPC6-CoA (R07895, EC 2.3.1.16). Catalysed by acetyl-CoA acyltransferase: fadA.
- 3-Oxo-OPC4-CoA => (+)-7-Isojasmonic acid CoA. (+)-7-Isojasmonic acid CoA + Acetyl-CoA <=> CoA + 3-Oxo-OPC4-CoA (R07899, EC 2.3.1.16). Catalysed by acetyl-CoA acyltransferase: fadA.
- Phosphatidylcholine => (9Z,12Z,15Z)-Octadecatrienoic acid. Phosphatidylcholine + H2O <=> 1-Acyl-sn-glycero-3-phosphocholine + (9Z,12Z,15Z)-Octadecatrienoic acid (R07859, EC 3.1.1.4). Catalysed by phospholipase A1/A2: C0557_27355.
- Phosphatidylcholine => (9Z,12Z,15Z)-Octadecatrienoic acid. Phosphatidylcholine + H2O <=> 2-Acyl-sn-glycero-3-phosphocholine + (9Z,12Z,15Z)-Octadecatrienoic acid (R07860, EC 3.1.1.32). Catalysed by phospholipase A1/A2: C0557_27355.
